# Peroxisome - Crystallibacter crystallopoietes
KEGG pathway acry04146
Organism: Crystallibacter crystallopoietes (Prokaryotes > Bacteria > Actinomycetota > Crystallibacter)
The steps and any description are KEGG's general ones. This genome's genes are matched to them by orthology.
Class: Cellular Processes > Transport and catabolism

Genes
- AC20117_18450: acyl-CoA dehydrogenase [K00232; EC 1.3.3.6]
- AC20117_06880: hypothetical protein [K01897; EC 6.2.1.3]
- AC20117_14075: long-chain fatty acid--CoA ligase [K01897; EC 6.2.1.3]
- AC20117_17215: long-chain fatty acid--CoA ligase [K01897; EC 6.2.1.3]
- AC20117_00440: NADH pyrophosphatase [K03426; EC 3.6.1.22]
- AC20117_14055: alanine--glyoxylate aminotransferase [K00830; EC 2.6.1.44, 2.6.1.45, 2.6.1.51]
- AC20117_13475: isocitrate dehydrogenase (NADP(+)) [K00031; EC 1.1.1.42]
- AC20117_04090: hydroxymethylglutaryl-CoA lyase [K01640; EC 4.1.3.4]
- AC20117_13270: hydroxymethylglutaryl-CoA lyase [K01640; EC 4.1.3.4]
- AC20117_02030: catalase [K03781; EC 1.11.1.6]
- AC20117_06375: catalase HPII [K03781; EC 1.11.1.6]
- AC20117_13325: catalase [K03781; EC 1.11.1.6]
- AC20117_14880: hypothetical protein [K04565; EC 1.15.1.1]
- AC20117_18195: superoxide dismutase [K04564; EC 1.15.1.1]
